Terpenoid backbone biosynthesis in Exiguobacterium marinum ERR2221224
Subsystem of AGORA2 Exiguobacterium marinum ERR2221224, a genome-scale metabolic model of Exiguobacterium marinum ERR2221224, version 2.01. It holds 17 reactions and 10 genes.

- Glyceraldehyde 3-phosphate + H+ + Pyruvate -> CO2 + 1-deoxy-D-xylulose 5-phosphate in the cytosol. 1-deoxy-D-xylulose 5-phosphate synthase (EC 4.1.3.37), encoded by ERR2221224.contigs.RAST.CDS.2488.
- 1-deoxy-D-xylulose 5-phosphate + H+ + NADPH <-> 2-C-methyl-D-erythritol 4-phosphate + NADP+ in the cytosol. 1-deoxy-D-xylulose reductoisomerase, reversible (EC 1.1.1.267), encoded by ERR2221224.contigs.RAST.CDS.1173.
- 2-C-methyl-D-erythritol 4-phosphate + CTP + H+ -> 4-(cytidine 5-diphospho)-2-C-methyl-D-erythritol + Diphosphate in the cytosol. 2-C-methyl-D-erythritol 4-phosphate cytidylyltransferase (EC 2.7.7.60), encoded by ERR2221224.contigs.RAST.CDS.951.
- 4-(cytidine 5-diphospho)-2-C-methyl-D-erythritol + ATP -> 2-phospho-4-(cytidine 5-diphospho)-2-C-methyl-D-erythritol + ADP + H+ in the cytosol. 4-(cytidine 5-diphospho)-2-C-methyl-D-erythritol kinase (EC 2.7.1.148), encoded by ERR2221224.contigs.RAST.CDS.677.
- 2-phospho-4-(cytidine 5-diphospho)-2-C-methyl-D-erythritol -> 2-C-methyl-D-erythritol 2,4-cyclodiphosphate + CMP in the cytosol. 2-C-methyl-D-erythritol 2,4-cyclodiphosphate synthase (EC 4.6.1.12), encoded by ERR2221224.contigs.RAST.CDS.950.
- 2-C-methyl-D-erythritol 2,4-cyclodiphosphate + NADH -> 1-hydroxy-2-methyl-2-(E)-butenyl 4-diphosphate + H2O + NAD+ in the cytosol. 2C-methyl-D-erythritol 2,4 cyclodiphosphate dehydratase (EC 1.17.7.1), encoded by ERR2221224.contigs.RAST.CDS.2541.
- 1-hydroxy-2-methyl-2-(E)-butenyl 4-diphosphate + H+ + NADH -> Dimethylallyl diphosphate + H2O + NAD+ in the cytosol. 1-hydroxy-2-methyl-2-(E)-butenyl 4-diphosphate reductase (dmpp) (EC 1.17.1.2), encoded by ERR2221224.contigs.RAST.CDS.2555.
- 1-hydroxy-2-methyl-2-(E)-butenyl 4-diphosphate + H+ + NADPH <-> Dimethylallyl diphosphate + H2O + NADP+ in the cytosol. 4-hydroxy-3-methylbut-2-enyl diphosphate reductase (NADP), reversible (EC 1.17.1.2), encoded by ERR2221224.contigs.RAST.CDS.2555.
- 1-hydroxy-2-methyl-2-(E)-butenyl 4-diphosphate + H+ + NADH -> H2O + Isopentenyl diphosphate + NAD+ in the cytosol. 1-hydroxy-2-methyl-2-(E)-butenyl 4-diphosphate reductase (ipdp) (EC 1.17.1.2), encoded by ERR2221224.contigs.RAST.CDS.2555.
- 2-trans,6-trans,10-trans-geranylgeranyl diphosphate(3-) + Isopentenyl diphosphate -> all-trans-Pentaprenyl diphosphate + Diphosphate in the cytosol. geranylgeranyltranstransferase (EC 2.5.1.81), encoded by ERR2221224.contigs.RAST.CDS.1926 or ERR2221224.contigs.RAST.CDS.1928.
- Isopentenyl diphosphate + all-trans-Pentaprenyl diphosphate -> all-trans-Hexaprenyl diphosphate + Diphosphate in the cytosol. trans-pentaprenyltranstransferase (EC 2.5.1.90), encoded by ERR2221224.contigs.RAST.CDS.1926 or ERR2221224.contigs.RAST.CDS.1928.
- all-trans-Hexaprenyl diphosphate + Isopentenyl diphosphate -> all-trans-Heptaprenyl diphosphate + Diphosphate in the cytosol. trans-hexaprenyltranstransferase (EC 2.5.1.30), encoded by ERR2221224.contigs.RAST.CDS.1926 and ERR2221224.contigs.RAST.CDS.1928.
- all-trans-Heptaprenyl diphosphate + Isopentenyl diphosphate -> all-trans-Octaprenyl diphosphate + Diphosphate in the cytosol. all-trans-Heptaprenyltransferase (EC 2.5.1.90), no gene assigned.
- 1-hydroxy-2-methyl-2-(E)-butenyl 4-diphosphate + H+ + NADPH -> H2O + Isopentenyl diphosphate + NADP+ in the cytosol. isopentenyl-diphosphateNAD(P)+ oxidoreductase (EC 1.17.1.2), encoded by ERR2221224.contigs.RAST.CDS.2555.
- 2 2-trans,6-trans,10-trans-geranylgeranyl diphosphate(3-) <-> Prephytoene diphosphate + Diphosphate in the cytosol. geranylgeranyltransferase (EC 2.5.1.32), encoded by ERR2221224.contigs.RAST.CDS.2077.
- Prephytoene diphosphate <-> Phytoene + Diphosphate in the cytosol. geranylgeranyltransferase (EC 2.5.1.32), encoded by ERR2221224.contigs.RAST.CDS.2077.
- Prephytoene diphosphate <-> 15-cis-Phytoene + Diphosphate in the cytosol. geranylgeranyltransferase (EC 2.5.1.32), encoded by ERR2221224.contigs.RAST.CDS.2077.